One subsystem of EMBL GEMs Echinicola pacifica DSM 19836, a genome-scale metabolic model of Echinicola pacifica DSM 19836: 11 reactions and 18 genes.
The model file names no subsystems; reactions are grouped by the subsystem or pathway that their identifiers have in BiGG, VMH, KEGG or MetaCyc, so a group may be only a fragment of its pathway.

- 2-Dehydro-3-deoxy-D-gluconate 6-phosphate => Glyceraldehyde 3-phosphate + Pyruvate in the cytosol. 2-dehydro-3-deoxy-phosphogluconate aldolase (EC 4.1.2.55), encoded by WP_018474139.1.
- Glyceraldehyde 3-phosphate + Sedoheptulose 7-phosphate <=> D-Erythrose 4-phosphate + D-Fructose 6-phosphate in the cytosol. Transaldolase (EC 2.2.1.2), encoded by WP_018473276.1.
- Sedoheptulose 1,7-bisphosphate <=> Dihydroxyacetone phosphate + D-Erythrose 4-phosphate in the cytosol. Sedoheptulose 1,7-bisphosphate D-glyceraldehyde-3-phosphate-lyase (EC 4.1.2.13), encoded by WP_018473656.1 or WP_018474462.1.
- D-Erythrose 4-phosphate + D-Xylulose 5-phosphate <=> D-Fructose 6-phosphate + Glyceraldehyde 3-phosphate in the cytosol. Transketolase (EC 2.2.1.1), encoded by (WP_018471841.1 and WP_018471842.1) or (WP_018474830.1 and WP_026235934.1).
- Alpha-D-Ribose 5-phosphate + D-Xylulose 5-phosphate <=> Glyceraldehyde 3-phosphate + Sedoheptulose 7-phosphate in the cytosol. Transketolase (EC 2.2.1.1), encoded by (WP_018471841.1 and WP_018471842.1) or (WP_018474830.1 and WP_026235934.1).
- ATP + Sedoheptulose 7-phosphate => ADP + H+ + Sedoheptulose 1,7-bisphosphate in the cytosol. Phosphofructokinase (s7p) (EC 2.7.1.11), encoded by WP_018473158.1.
- D-Glucose 6-phosphate + Nicotinamide adenine dinucleotide phosphate <=> 6-phospho-D-glucono-1,5-lactone + H+ + Nicotinamide adenine dinucleotide phosphate - reduced in the cytosol. Glucose 6-phosphate dehydrogenase (EC 1.1.1.49), encoded by WP_018474448.1.
- 6-phospho-D-glucono-1,5-lactone + H2O => 6-Phospho-D-gluconate + H+ in the cytosol. 6-phosphogluconolactonase (EC 3.1.1.31), encoded by WP_018474447.1 or WP_018474760.1.
- 6-Phospho-D-gluconate + Nicotinamide adenine dinucleotide phosphate => CO2 + Nicotinamide adenine dinucleotide phosphate - reduced + D-Ribulose 5-phosphate in the cytosol. Phosphogluconate dehydrogenase (EC 1.1.1.44), encoded by WP_018473437.1 or WP_018474449.1 or WP_018475210.1.
- D-Ribulose 5-phosphate <=> D-Xylulose 5-phosphate in the cytosol. Ribulose 5-phosphate 3-epimerase (EC 5.1.3.1), encoded by WP_018473994.1.
- Alpha-D-Ribose 5-phosphate <=> D-Ribulose 5-phosphate in the cytosol. Ribose-5-phosphate isomerase (EC 5.3.1.6), encoded by WP_018472507.1 or WP_026235878.1.

Subsystem: Pentose phosphate pathway